MapMan bin: Solute transport > carrier-mediated transport > APC superfamily > metal cation transporter (NRAMP)
Species: Oryza sativa ssp. indica
Database: MapMan bin assignment (PLAZA 5.0)
Identifier: 24.2.3.10
Parent bin: Solute transport > carrier-mediated transport > APC superfamily

Genes assigned to this bin (8):
- OsR498G0101068400.01
- OsR498G0202904800.01
- OsR498G0305434000.01
- OsR498G0306532000.01
- OsR498G0613167600.01
- OsR498G0713916200.01
- OsR498G0713923500.01
- OsR498G1221949800.01
